# Chloroalkane and chloroalkene degradation - Allosaccharopolyspora coralli
KEGG pathway sace00625
Organism: Allosaccharopolyspora coralli (Prokaryotes > Bacteria > Actinomycetota > Allosaccharopolyspora)
Genes are placed on KEGG's reference pathway by orthology. The organism may not use every step.
Class: Metabolism > Xenobiotics biodegradation and metabolism

[Reactions]
  Formaldehyde => Formate. Formaldehyde + NAD+ + H2O <=> Formate + NADH + H+ (R00604, EC 1.2.1.46). Catalysed by glutathione-independent formaldehyde dehydrogenase: GIY23_08690, fdhA (GIY23_05945).
  Chloroacetaldehyde => Chloroacetic acid. Chloroacetaldehyde + NAD+ + H2O <=> Chloroacetic acid + NADH + H+ (R05286, EC 1.2.1.3). Catalysed by aldehyde dehydrogenase (NAD+): GIY23_19315, GIY23_13225.
  Chloroacetic acid => Glycolate. Chloroacetic acid + H2O <=> Glycolate + Hydrochloric acid (R05287, EC 3.8.1.2). Catalysed by 2-haloacid dehalogenase: GIY23_10360.
  trans-3-Chloro-2-propene-1-ol => trans-3-Chloroallyl aldehyde. trans-3-Chloro-2-propene-1-ol + NAD+ <=> trans-3-Chloroallyl aldehyde + NADH + H+ (R05233, EC 1.1.1.1). Catalysed by S-(hydroxymethyl)glutathione dehydrogenase / alcohol dehydrogenase: GIY23_13235.
  trans-3-Chloroallyl aldehyde => trans-3-Chloroacrylic acid. trans-3-Chloroallyl aldehyde + H2O <=> trans-3-Chloroacrylic acid + 2 H+ (R05237, EC 1.2.1.3). Catalysed by aldehyde dehydrogenase (NAD+): GIY23_19315, GIY23_13225.
  cis-3-Chloro-2-propene-1-ol => cis-3-Chloroallyl aldehyde. cis-3-Chloro-2-propene-1-ol + NAD+ <=> cis-3-Chloroallyl aldehyde + NADH + H+ (R05234, EC 1.1.1.1). Catalysed by S-(hydroxymethyl)glutathione dehydrogenase / alcohol dehydrogenase: GIY23_13235.
  cis-3-Chloroallyl aldehyde => cis-3-Chloroacrylic acid. cis-3-Chloroallyl aldehyde + H2O <=> cis-3-Chloroacrylic acid + 2 H+ (R05238, EC 1.2.1.3). Catalysed by aldehyde dehydrogenase (NAD+): GIY23_19315, GIY23_13225.
